EMBL GEMs Frankia casuarinae CcI3: Glycolysis / Gluconeogenesis
Organism: Frankia casuarinae CcI3
22 reactions and 29 genes.
The model file names no subsystems; reactions are grouped by the subsystem or pathway that their identifiers have in BiGG, VMH, KEGG or MetaCyc, so a group may be only a fragment of its pathway.

1. Alcohol dehydrogenase (ethanol, NADP), EC 1.1.1.1, 1.1.1.184, 1.1.1.2
   Ethanol + NADP+ ⇌ Acetaldehyde + H+ + NADPH  (cytosol)
   Genes: WP_011434731.1 or WP_011436654.1

2. Enolase, EC 4.2.1.11
   D-Glycerate 2-phosphate ⇌ H2O + Phosphoenolpyruvate  (cytosol)
   Genes: WP_011438297.1

3. Pyruvate kinase, EC 2.7.1.40
   ADP + H+ + Phosphoenolpyruvate → ATP + Pyruvate  (cytosol)
   Genes: WP_011436116.1 or WP_011438468.1

4. L-lactate dehydrogenase, EC 1.1.1.27
   L-Lactate + NAD+ ⇌ H+ + NADH + Pyruvate  (cytosol)
   Genes: WP_011436819.1

5. Pyruvate-ferredoxin oxidoreductase, EC 1.2.7.1, 1.2.7.11
   CoA + Pyruvate + 2 Oxidized ferredoxin → Acetyl-CoA + CO2 + H+ + 2 Reduced ferredoxin  (cytosol)
   Genes: WP_035959116.1

6. Phosphoenolpyruvate synthase, EC 2.7.9.2
   ATP + H2O + Pyruvate → AMP + 2 H+ + Phosphoenolpyruvate + Phosphate  (cytosol)
   Genes: WP_011437085.1

7. Fructose-bisphosphate aldolase, EC 4.1.2.13
   D-Fructose 1,6-bisphosphate ⇌ Dihydroxyacetone phosphate + Glyceraldehyde 3-phosphate  (cytosol)
   Genes: WP_011436496.1 or WP_011438718.1

8. Triose-phosphate isomerase, EC 5.3.1.1
   Dihydroxyacetone phosphate ⇌ Glyceraldehyde 3-phosphate  (cytosol)
   Genes: WP_035730395.1

9. Glyceraldehyde-3-phosphate dehydrogenase, EC 1.2.1.59
   Glyceraldehyde 3-phosphate + NAD+ + Phosphate ⇌ 3-Phospho-D-glyceroyl phosphate + H+ + NADH  (cytosol)
   Genes: WP_011436076.1

10. Phosphoglycerate kinase, EC 2.7.2.3
   3-Phospho-D-glycerate + ATP ⇌ 3-Phospho-D-glyceroyl phosphate + ADP  (cytosol)
   Genes: WP_011436077.1

11. Fructose-bisphosphatase, EC 3.1.3.11
   D-Fructose 1,6-bisphosphate + H2O → D-Fructose 6-phosphate + Phosphate  (cytosol)
   Genes: WP_049761135.1

12. Glucose 6 phosphate isomerase, EC 5.3.1.9
   Beta D glucose 6 phosphate ⇌ D-Fructose 6-phosphate  (cytosol)

13. Glucose-6-phosphate isomerase, EC 5.3.1.9
   D-Glucose 6-phosphate ⇌ D-Fructose 6-phosphate  (cytosol)
   Genes: WP_011434521.1

14. Glycine-cleavage complex, EC 1.8.1.4
   NAD+ + Dihydrolipolprotein → H+ + NADH + Lipoylprotein  (cytosol)
   Genes: WP_011435149.1 and WP_011435389.1

15. Hexokinase (D-glucose:ATP), EC 2.7.1.2
   ATP + D-Glucose → ADP + D-Glucose 6-phosphate + H+  (cytosol)
   Genes: WP_011437477.1 or WP_011438029.1

16. PEPCK re, EC 4.1.1.32
   GTP + Oxaloacetate → CO2 + GDP + Phosphoenolpyruvate  (cytosol)
   Genes: WP_011438271.1

17. Phosphoglycerate mutase, EC 5.4.2.12
   D-Glycerate 2-phosphate ⇌ 3-Phospho-D-glycerate  (cytosol)
   Genes: WP_011434968.1 or WP_011435678.1 or WP_011435880.1 or WP_011437843.1 or WP_023839828.1

18. 1,4-alpha-glucan branching enzyme (glycogen -> bglycogen), EC 2.4.1.18
   Glycogen → Branching glycogen  (cytosol)
   Genes: WP_011438057.1

19. Glycogen debranching enzyme (bglycogen -> glycogen), EC 2.4.1.18
   Branching glycogen → Glycogen  (cytosol)
   Genes: WP_023840937.1

20. Glycogen phosphorylase
   Glycogen + Phosphate → D-Glucose 1-phosphate  (cytosol)
   Genes: WP_011438040.1 or WP_011438057.1

21. Glucose-1-phosphate adenylyltransferase, EC 2.7.7.27
   ATP + D-Glucose 1-phosphate + H+ → ADPglucose + Diphosphate  (cytosol)
   Genes: WP_011436106.1

22. Glycogen synthase (ADPGlc), EC 2.4.1.21
   ADPglucose → ADP + Glycogen + H+  (cytosol)

Genes: WP_011434731.1, WP_011436654.1, WP_011438297.1, WP_011436496.1, WP_011438718.1, WP_049761135.1, WP_011436076.1, WP_011435149.1, WP_011435389.1, WP_011438057.1, WP_011438040.1, WP_023840937.1, WP_011436106.1, WP_011437477.1, WP_011438029.1, WP_011436819.1, WP_011438271.1, WP_011434521.1, WP_011436077.1, WP_011434968.1, WP_011435678.1, WP_011435880.1, WP_011437843.1, WP_023839828.1, WP_035959116.1, WP_011437085.1, WP_011436116.1, WP_011438468.1, WP_035730395.1